A KEGG organism pathway
Organism: Paraburkholderia terricola (Prokaryotes > Bacteria > Betaproteobacteria > Paraburkholderia)
Genes are placed on KEGG's reference pathway by orthology. The organism may not use every step.
Only part of this genome's gene assignments is listed here.

## Reaction sequence 1
1. L-Glutamate => gamma-L-Glutamyl-L-cysteine. ATP + L-Glutamate + L-Cysteine <=> ADP + Orthophosphate + gamma-L-Glutamyl-L-cysteine (R00894, EC 6.3.2.2). Catalysed by glutamate---cysteine ligase: gshA (CUJ90_01475), CUJ90_18290; glutamate---cysteine ligase / carboxylate-amine ligase: CUJ90_18190.
2. gamma-L-Glutamyl-L-cysteine => Glutathione. ATP + gamma-L-Glutamyl-L-cysteine + Glycine <=> ADP + Orthophosphate + Glutathione (R00497, EC 6.3.2.3). Catalysed by glutathione synthase: CUJ90_01480.

## Further reactions
  5-Oxoproline => L-Glutamate. ATP + 5-Oxoproline + 2 H2O <=> ADP + Orthophosphate + L-Glutamate (R00251, EC 3.5.2.9). Catalysed by 5-oxoprolinase (ATP-hydrolysing): CUJ90_22370; 5-oxoprolinase (ATP-hydrolysing) subunit A: CUJ90_17170, CUJ90_31380; 5-oxoprolinase (ATP-hydrolysing) subunit B: CUJ90_17160, CUJ90_31395; 5-oxoprolinase (ATP-hydrolysing) subunit C: CUJ90_17165, CUJ90_31390.
  Glutathione => Glutathione disulfide. Hydrogen peroxide + 2 Glutathione <=> Glutathione disulfide + 2 H2O (R00274, EC 1.11.1.9). Catalysed by glutathione peroxidase: CUJ90_10590.
  Glutathione => Cys-Gly + L-Glutamate. Glutathione + H2O <=> Cys-Gly + L-Glutamate (R00494, EC 3.4.19.13). Catalysed by gamma-glutamyltranspeptidase / glutathione hydrolase: ggt (CUJ90_12775), CUJ90_15165, ggt (CUJ90_21820).
  Cys-Gly => Glycine + L-Cysteine. Cys-Gly + H2O <=> L-Cysteine + Glycine (R00899, EC 3.4.11.1, 3.4.11.2). Catalysed by leucyl aminopeptidase: CUJ90_03610; aminopeptidase N: CUJ90_13930, CUJ90_30310.
  Glutathione + L-Amino acid => (5-L-Glutamyl)-L-amino acid + Cys-Gly. Glutathione + L-Amino acid <=> Cys-Gly + (5-L-Glutamyl)-L-amino acid (R01262, EC 2.3.2.2). Catalysed by gamma-glutamyltranspeptidase / glutathione hydrolase: ggt, CUJ90_15165.
  RX + Glutathione => R-S-Glutathione. RX + Glutathione <=> Halide + R-S-Glutathione (R03522, EC 2.5.1.18). Catalysed by glutathione S-transferase: CUJ90_03860, CUJ90_05365, CUJ90_08775, CUJ90_09655, CUJ90_15265, CUJ90_17055, CUJ90_17135, CUJ90_18690, CUJ90_23210, CUJ90_24200, CUJ90_28630, CUJ90_30295.
  R-S-Glutathione => R-S-Cysteinylglycine + L-Glutamate. R-S-Glutathione + H2O <=> R-S-Cysteinylglycine + L-Glutamate (R03916, EC 2.3.2.2). Catalysed by gamma-glutamyltranspeptidase / glutathione hydrolase: ggt, CUJ90_15165.
  R-S-Cysteinylglycine => S-Substituted L-cysteine + Glycine. R-S-Cysteinylglycine + H2O <=> S-Substituted L-cysteine + Glycine (R04951, EC 3.4.11.1, 3.4.11.2). Catalysed by leucyl aminopeptidase: CUJ90_03610; aminopeptidase N: CUJ90_13930, CUJ90_30310.
  Glutathione <=> Cys-Gly + 5-Oxoproline (R11861, EC 4.3.2.7). Catalysed by glutathione-specific gamma-glutamylcyclotransferase: CUJ90_15245.
  Glutathione => Glutathione disulfide. 2 Glutathione + ROOH <=> Glutathione disulfide + H2O + ROH (R12578, EC 1.11.1.27). Catalysed by glutaredoxin/glutathione-dependent peroxiredoxin: CUJ90_15860.
  NADP+ => NADPH. Isocitrate + NADP+ <=> 2-Oxoglutarate + CO2 + NADPH + H+ (R00267, EC 1.1.1.42). Catalysed by isocitrate dehydrogenase: CUJ90_14430, CUJ90_22545.
  NADP+ => NADPH. 6-Phospho-D-gluconate + NADP+ <=> D-Ribulose 5-phosphate + CO2 + NADPH + H+ (R01528, EC 1.1.1.44). Catalysed by 6-phosphogluconate dehydrogenase: CUJ90_27060.
  NADP+ => NADPH. beta-D-Glucose 6-phosphate + NADP+ <=> D-Glucono-1,5-lactone 6-phosphate + NADPH + H+ (R02736, EC 1.1.1.363, 1.1.1.49). Catalysed by glucose-6-phosphate 1-dehydrogenase: zwf (CUJ90_03830), zwf (CUJ90_18625), CUJ90_23380.
  Putrescine => Spermidine. S-Adenosylmethioninamine + Putrescine <=> 5'-Methylthioadenosine + Spermidine (R01920, EC 2.5.1.16). Catalysed by spermidine synthase: CUJ90_06725, CUJ90_15515.
  Cadaverine => Aminopropylcadaverine. S-Adenosylmethioninamine + Cadaverine <=> 5'-Methylthioadenosine + Aminopropylcadaverine (R08359, EC 2.5.1.16). Catalysed by spermidine synthase: CUJ90_06725, CUJ90_15515.

Name of this pathway: Glutathione metabolism - Paraburkholderia terricola
KEGG pathway pts00480
Class: Metabolism > Metabolism of other amino acids

## Modules complete in this genome
  Glutathione biosynthesis, glutamate => glutathione (M00118)
